One subsystem of Gut microbiome atlas model msp_0319, a genome-scale metabolic model of unclassified Clostridiales 5 (metagenomic species pangenome msp_0319): 8 reactions.
The model file names no subsystems; reactions are grouped by the subsystem or pathway that their identifiers have in BiGG, VMH, KEGG or MetaCyc, so a group may be only a fragment of its pathway.

1. 3-Fumarylpyruvate acylhydrolase, EC 3.7.1.5
   H2O + 3-Fumarylpyruvate → Pyruvate + H+ + Fumarate  (cytosol)

2. rxn01203, EC 4.1.2.-
   2,4-Dihydroxyhept-2-enedioate → Pyruvate + 4-Oxobutanoate  (cytosol)

3. 4-Hydroxyphenylacetate:CoA ligase (AMP-forming), EC 6.2.1.30, 6.2.1.-
   ATP + CoA + H+ + 4-Hydroxyphenylacetate → PPi + AMP + 4-Hydroxyphenylacetyl-CoA  (cytosol)

4. 5-Oxopent-3-ene-1,2,5-tricarboxylate carboxy-lyase, EC 4.1.1.68
   H+ + 5-Carboxy-2-oxohept-3-enedioate → CO2 + 2-Hydroxyhepta-2,4-dienedioate  (cytosol)

5. rxn02885, EC 5.3.3.-
   2-Hydroxyhepta-2,4-dienedioate → 2-Oxohept-3-enedioate  (cytosol)

6. 5-carboxymethyl-2-hydroxymuconic-semialdehyde:NAD+ oxidoreductase, EC 1.2.1.45, 1.2.1.60
   H2O + NAD + 5-Carboxymethyl-2-hydroxymuconic semialdehyde → NADH + 2 H+ + 5-Carboxymethyl-2-hydroxymuconate  (cytosol)

7. 5-Carboxymethyl-2-hydroxymuconic-semialdehyde:NADP+ oxidoreductase, EC 1.2.1.45
   H2O + NADP + 5-Carboxymethyl-2-hydroxymuconic semialdehyde → NADPH + 2 H+ + 5-Carboxymethyl-2-hydroxymuconate  (cytosol)

8. 3,4-Dihydroxyphenylethyleneglycol:NAD+ oxidoreductase, EC 1.1.1.1
   NADH + H+ + 3,4-Dihydroxymandelaldehyde → NAD + 3,4-Dihydroxyphenylethyleneglycol  (cytosol)

Subsystem: Tyrosine metabolism